Organism: [Bacillus] selenitireducens MLS10. Proteins placed by automatic annotation (unreviewed entries).

Sub-pathway: adenosylcobalamin from cob(II)yrinate a,c-diamide
Step 2 of 7: corrinoid adenosyltransferase (EC 2.5.1.17). Genes: Bsel_2172 (D6XVD8)
  2 cob(II)alamin + reduced [electron-transfer flavoprotein] + 2 ATP = 2 adenosylcob(III)alamin + 2 triphosphate + oxidized [electron-transfer flavoprotein] + 3 H(+) [RHEA:28671]
  2 cob(II)yrinate a,c diamide + reduced [electron-transfer flavoprotein] + 2 ATP = 2 adenosylcob(III)yrinate a,c-diamide + 2 triphosphate + oxidized [electron-transfer flavoprotein] + 3 H(+) [RHEA:11528]

Pathway: adenosylcobalamin biosynthesis (cofactor biosynthesis) in [Bacillus] selenitireducens MLS10.
